Organism: Rattus norvegicus (translated from human by orthology)

Regulation collected from pathway and interaction resources:
1. A6ILF7 induces transcription of [this gene product] [NTNU.Curated, TRRUST, DoRothEA confidence D; PMID 22378194]
2. Binding partners, no direction known: Ctnnb1 [CancerCellMap, HPRD, NetPath; PMID 15110721]; Eps8 [Cui2007, Wang]

Target: Sox1
Identifier: A0A8I6G2U2